# Nucleotide excision repair - Halorussus vallis
KEGG pathway haxy03420
Organism: Halorussus vallis (Prokaryotes > Archaea > Methanobacteriota > Halorussus)
Derived from the reference map by orthology, which does not show that the pathway is active here.
Class: Genetic Information Processing > Replication and repair

Genes
- uvrA (NGM07_15195): excinuclease ABC subunit UvrA [K03701]
- uvrB (NGM07_13350): excinuclease ABC subunit UvrB [K03702]
- NGM07_13315: excinuclease ABC subunit C [K03703]
- NGM07_11255: AAA family ATPase [K03657; EC 5.6.2.4]
- NGM07_15275: ATP-dependent helicase [K03657; EC 5.6.2.4]
- ligA (NGM07_13290): NAD-dependent DNA ligase LigA [K01972; EC 6.5.1.2]
- NGM07_21045: DEAD/DEAH box helicase family protein [K10843; EC 5.6.2.4]
- NGM07_11135: ATP-dependent DNA helicase [K10844; EC 5.6.2.3]
- NGM07_13430: ATP-dependent DNA helicase [K10844; EC 5.6.2.3]
- NGM07_14240: single-stranded DNA binding protein [K07466]
- NGM07_08485: helix-hairpin-helix domain-containing protein [K10848; EC 3.1.-.-]
- NGM07_10430: DNA polymerase sliding clamp [K04802]
- NGM07_15555: DNA polymerase sliding clamp [K04802]
- NGM07_18925: ATP-dependent DNA ligase [K10747; EC 6.5.1.1, 6.5.1.6, 6.5.1.7]
